Iron-sulfur cluster biosynthesis in Thermoanaerobacterium xylanolyticum LX-11

Class: Cofactor biosynthesis. Proteins placed by automatic annotation (unreviewed entries).

Member: cysteine desulfurase (EC 2.8.1.7). Genes: iscS (Thexy_1450, F6BGM0)
  (sulfur carrier)-H + L-cysteine = (sulfur carrier)-SH + L-alanine [RHEA:43892]
